DUMP biosynthesis in Erythrobacter dokdonensis DSW-74

Class: Pyrimidine metabolism. Proteins placed by automatic annotation (unreviewed entries).

Sub-pathway: dUMP from dCTP (dUTP route)
Step 1 of 2: dCTP deaminase (EC 3.5.4.13). Genes: dcd (I603_1356, A0A1A7BEI6)
  dCTP + H2O + H(+) = dUTP + NH4(+) [RHEA:22680]
Step 2 of 2: dUTP diphosphatase (EC 3.6.1.23). Genes: dut (I603_2735, A0A1A7BBG9)
  dUTP + H2O = dUMP + diphosphate + H(+) [RHEA:10248]
